One subsystem of AGORA2 Megamonas hypermegale ART12 1, a genome-scale metabolic model of Megamonas hypermegale ART12 1, version 2.01: 5 reactions and 10 genes.
Reactions are grouped by the subsystem they have in other AGORA2 strains.

reaction | equation | compartment | EC | gene rule | PMID
Arogenate dehydrogenase (NAD+) | L-Arogenate + Nicotinamide adenine dinucleotide <-> Carbon dioxide + Nicotinamide adenine dinucleotide - reduced + L-tyrosine | cytoplasm | 1.3.1.43 | 657316.3.1557_24.peg | -
2-iminoacetate synthase | S-Adenosyl-L-methionine + Nicotinamide adenine dinucleotide phosphate - reduced + L-tyrosine <-> 5-Deoxyadenosine + proton + Iminoglycine + L-methionine + Nicotinamide adenine dinucleotide phosphate + p-Cresol | cytoplasm | - | 657316.3.705.peg | -
Tyrosine Transaminase | 2-Oxoglutarate + L-tyrosine <-> 3-(4-hydroxyphenyl)pyruvate + L-glutamate | cytoplasm | 2.6.1.1, 2.6.1.5, 2.6.1.57, 2.6.1.9 | 657316.3.131_21.peg or 657316.3.1367_20.peg or 657316.3.2150_16_21.peg or 657316.3.2150_16_21.peg or 657316.3.2151_16_21.peg or 657316.3.2151_16_21.peg or 657316.3.2757_21.peg or 657316.3.487_16_21.peg or 657316.3.487_16_21.peg or 657316.3.6_21.peg | -
prephenate dehydrogenase | Nicotinamide adenine dinucleotide + Prephenate -> 3-(4-hydroxyphenyl)pyruvate + Carbon dioxide + Nicotinamide adenine dinucleotide - reduced | cytoplasm | 1.3.1.12 | 657316.3.1557_24.peg | -
PrephenateNADP+ oxidoreductase(decarboxylating) | Nicotinamide adenine dinucleotide phosphate + Prephenate -> 3-(4-hydroxyphenyl)pyruvate + Carbon dioxide + Nicotinamide adenine dinucleotide phosphate - reduced | cytoplasm | 1.3.1.13 | 657316.3.peg.1557 | -

Subsystem: Tyrosine metabolism